A KEGG organism pathway
Organism: Aricia agestis (brown argus) (Eukaryotes > Animals > Insects > Lepidoptera)
Genes are placed on KEGG's reference pathway by orthology. The organism may not use every step.

Genes:
* Ogg1 (121727946): N-glycosylase/DNA lyase isoform X1 [K03660; EC 3.2.2.-, 4.2.99.18]
* Smug (121725990): single-strand selective monofunctional uracil DNA glycosylase [K10800; EC 3.2.2.-]
* 121728371: methyl-CpG-binding domain protein 4-like isoform X1 [K10801; EC 3.2.2.-]
* 121736822: transcriptional activator MN1-like isoform X1 [K20813; EC 3.2.2.29]
* 121728777: DNA-(apurinic or apyrimidinic site) endonuclease-like [K10771; EC 3.1.11.2]
* PNKP (121733441): uncharacterized protein F21D5.5 [K08073; EC 3.1.3.32, 2.7.1.78]
* gkt (121725699): probable tyrosyl-DNA phosphodiesterase [K10862; EC 3.1.4.-]
* 121739654: DNA polymerase beta-like isoform X1 [K02330; EC 2.7.7.7, 4.2.99.-]
* 121729008: high mobility group protein DSP1-like isoform X1 [K10802]
* Parp1 (121730860): poly [ADP-ribose] polymerase isoform X1 [K24070; EC 2.4.2.30]
* Parg (121739842): poly(ADP-ribose) glycohydrolase-like [K07759; EC 3.2.1.143]
* 121729888: uncharacterized protein LOC121729888 isoform X1 [K07759; EC 3.2.1.143]
* Aptx (121738685): aprataxin-like protein [K10863; EC 3.6.1.70, 3.6.1.71, 3.6.1.72]
* XRCC1 (121734588): DNA repair protein XRCC1 [K10803]
* tam (121726357): DNA polymerase subunit gamma-1, mitochondrial isoform X1 [K02332; EC 2.7.7.7]
* DNAlig3 (121740577): DNA ligase 3 [K10776; EC 6.5.1.1]
* PolD1 (121732132): DNA polymerase delta catalytic subunit [K02327; EC 2.7.7.7]
* PolD2 (121739242): DNA polymerase delta subunit 2 [K02328]
* 121725521: DNA polymerase delta subunit 3-like [K03504]
* DNApol-epsilon255 (121725837): DNA polymerase epsilon catalytic subunit 1 isoform X1 [K02324; EC 2.7.7.7]
* DNApol-epsilon58 (121727994): DNA polymerase epsilon subunit 2 [K02325; EC 2.7.7.7]
* Chrac-14 (121738027): DNA polymerase epsilon subunit 3 [K02326; EC 2.7.7.7]
* PolE4 (121730926): DNA polymerase epsilon subunit 4 [K03506; EC 2.7.7.7]
* Pcna (121731081): proliferating cell nuclear antigen [K04802]
* Gnf1 (121729743): replication factor C subunit 1 [K10754]
* RfC4 (121726210): replication factor C subunit 2 [K10755]
* 121729858: replication factor C subunit 4 [K10755]
* RfC3 (121733454): replication factor C subunit 5 isoform X1 [K10756]
* RfC38 (121733823): replication factor C subunit 3 [K10756]
* Fen1 (121730167): flap endonuclease 1 [K04799; EC 3.1.-.-]
* DNAlig1 (121728006): DNA ligase 1 [K10747; EC 6.5.1.1, 6.5.1.6, 6.5.1.7]

Name of this pathway: Base excision repair - Aricia agestis (brown argus)
KEGG pathway aage03410
Class: Genetic Information Processing > Replication and repair

Base excision repair (BER) is the predominant DNA damage repair pathway for the processing of small base lesions, derived from oxidation and alkylation damages. BER is normally defined as DNA repair initiated by lesion-specific DNA glycosylases and completed by either of the two sub-pathways: short-patch BER where only one nucleotide is replaced and long-patch BER where 2-13 nucleotides are replaced. Each sub-pathway of BER relies on the formation of protein complexes that assemble at the site of the DNA lesion and facilitate repair in a coordinated fashion. This process of complex formation appears to provide an increase in specificity and efficiency to the BER pathway, thereby facilitating the maintenance of genome integrity by preventing the accumulation of highly toxic repair intermediates.
